Butanoate metabolism in Bacillus safensis

Class: Lipid metabolism. Proteins placed by automatic annotation (unreviewed entries).

Other members. Genes: mmgB_2 (FX981_01919, A0A5C0WHF8)
